N-acetylneuraminate metabolism in Cavia porcellus

Class: Amino-sugar metabolism. Proteins placed by automatic annotation (unreviewed entries).

Member: N-acylneuraminate cytidylyltransferase (EC 2.7.7.43). Genes: Cmas (H0UV63)
  an N-acylneuraminate + CTP = a CMP-N-acyl-beta-neuraminate + diphosphate [RHEA:11344]
Member: CMP-N-acetylneuraminate monooxygenase (EC 1.14.18.2). Genes: LOC100712642 (H0W4Z4)
  CMP-N-acetyl-beta-neuraminate + 2 Fe(II)-[cytochrome b5] + O2 + 2 H(+) = CMP-N-glycoloyl-beta-neuraminate + 2 Fe(III)-[cytochrome b5] + H2O [RHEA:16145]
